FAD biosynthesis in Gluconacetobacter aggeris

Class: Cofactor biosynthesis. Proteins placed by automatic annotation (unreviewed entries).

Sub-pathway: FAD from FMN
Step 1 of 1: FAD synthase (EC 2.7.7.2); riboflavin kinase (EC 2.7.1.26). Genes: HLH36_13040 (A0A7W4IUF5)
  FMN + ATP + H(+) = FAD + diphosphate [RHEA:17237]
  riboflavin + ATP = FMN + ADP + H(+) [RHEA:14357]
